Pathway: Biosynthesis of various plant secondary metabolites - Trinickia caryophylli
KEGG pathway tcar00999
Organism: Trinickia caryophylli (Prokaryotes > Bacteria > Betaproteobacteria > Trinickia)
Derived from the reference map by orthology, which does not show that the pathway is active here.
Class: Metabolism > Biosynthesis of other secondary metabolites

## Reactions
L-Methionine => S-Adenosyl-L-methionine. Orthophosphate + Diphosphate + S-Adenosyl-L-methionine <=> ATP + L-Methionine + H2O (R00177, EC 2.5.1.6). Catalysed by S-adenosylmethionine synthetase: metK (U0034_10830).
cis-beta-D-Glucosyl-2-hydroxycinnamate => cis-2-Hydroxycinnamate. cis-beta-D-Glucosyl-2-hydroxycinnamate + H2O <=> cis-2-Hydroxycinnamate + D-Glucose (R04998, EC 3.2.1.21). Catalysed by beta-glucosidase: U0034_00400, U0034_20460.
3-Dehydroshikimate => 3,5-Dehydroshikimate. 3-Dehydroshikimate + NADP+ <=> 3,5-Dehydroshikimate + NADPH + H+ (R12885, EC 1.1.1.25). Catalysed by shikimate dehydrogenase: aroE (U0034_24385), aroE (U0034_06690).
